Pantothenate and CoA biosynthesis - Methanosarcina mazei C16
KEGG pathway mmac00770
Organism: Methanosarcina mazei C16 (Prokaryotes > Archaea > Methanobacteriota > Methanosarcina)
Projected from a reference pathway through KEGG orthologs, so not all of it need apply to this organism.
Class: Metabolism > Metabolism of cofactors and vitamins

## Coenzyme A biosynthesis, archaea, 2-oxoisovalerate => 4-phosphopantoate => CoA (module M00914, partly present)
(1) 3-Methyl-2-oxobutanoic acid => 2-Dehydropantoate. Reaction R01226. No gene is listed for this step.
(2) 2-Dehydropantoate <=> (R)-Pantoate. Reaction R02472. No gene is listed for this step.
(3) (R)-Pantoate => (R)-4-Phosphopantoate. ATP + (R)-Pantoate <=> ADP + (R)-4-Phosphopantoate (R09378, EC 2.7.1.169). Catalysed by pantoate kinase: MSMAC_2036.
(4) (R)-4-Phosphopantoate => D-4'-Phosphopantothenate. ATP + (R)-4-Phosphopantoate + beta-Alanine <=> AMP + Diphosphate + D-4'-Phosphopantothenate (R09379, EC 6.3.2.36). Catalysed by 4-phosphopantoate---beta-alanine ligase: MSMAC_2034.
(5) D-4'-Phosphopantothenate => (R)-4'-Phosphopantothenoyl-L-cysteine. CTP + D-4'-Phosphopantothenate + L-Cysteine <=> CMP + Diphosphate + (R)-4'-Phosphopantothenoyl-L-cysteine (R04231, EC 6.3.2.5). Catalysed by phosphopantothenoylcysteine decarboxylase / phosphopantothenate---cysteine ligase: MSMAC_2037.
(6) (R)-4'-Phosphopantothenoyl-L-cysteine => Pantetheine 4'-phosphate. (R)-4'-Phosphopantothenoyl-L-cysteine <=> Pantetheine 4'-phosphate + CO2 (R03269, EC 4.1.1.36). Catalysed by phosphopantothenoylcysteine decarboxylase / phosphopantothenate---cysteine ligase: MSMAC_2037.
(7) Pantetheine 4'-phosphate <=> Dephospho-CoA. ATP + Pantetheine 4'-phosphate <=> Diphosphate + Dephospho-CoA (R03035, EC 2.7.7.3). Catalysed by pantetheine-phosphate adenylyltransferase: MSMAC_0835.
(8) Dephospho-CoA => CoA. GTP + Dephospho-CoA <=> GDP + CoA (R12608, EC 2.7.1.237). Catalysed by GTP-dependent dephospho-CoA kinase: MSMAC_0712.

## Further reactions
  L-Valine <=> 3-Methyl-2-oxobutanoic acid. L-Valine + 2-Oxoglutarate <=> 3-Methyl-2-oxobutanoic acid + L-Glutamate (R01214, EC 2.6.1.42). Catalysed by branched-chain amino acid aminotransferase: MSMAC_0261.
  L-Aspartate => beta-Alanine. L-Aspartate <=> beta-Alanine + CO2 (R00489, EC 4.1.1.11). Catalysed by tyrosine decarboxylase / aspartate 1-decarboxylase: MSMAC_3369.
  CoA + Apo-[acyl-carrier protein] => Acyl-carrier protein + Adenosine 3',5'-bisphosphate. CoA + Apo-[acyl-carrier protein] <=> Adenosine 3',5'-bisphosphate + Acyl-carrier protein (R01625, EC 2.7.8.-). Catalysed by 4'-phosphopantetheinyl transferase: MSMAC_0694.
  Pyruvate => (S)-2-Acetolactate. (S)-2-Acetolactate + CO2 <=> 2 Pyruvate (R00226, EC 2.2.1.6). Catalysed by acetolactate synthase I/II/III large subunit: MSMAC_0645, MSMAC_1240, MSMAC_2088; acetolactate synthase I/III small subunit: MSMAC_0646.
  (S)-2-Acetolactate => (R)-2,3-Dihydroxy-3-methylbutanoate. (R)-2,3-Dihydroxy-3-methylbutanoate + NADP+ <=> (S)-2-Acetolactate + NADPH + H+ (R04439, EC 1.1.1.86). Catalysed by ketol-acid reductoisomerase: MSMAC_0647.
  (R)-2,3-Dihydroxy-3-methylbutanoate => 3-Methyl-2-oxobutanoic acid. (R)-2,3-Dihydroxy-3-methylbutanoate <=> 3-Methyl-2-oxobutanoic acid + H2O (R04441, EC 4.2.1.9). Catalysed by dihydroxy-acid dehydratase: MSMAC_2393.

## Modules complete in this genome
  Valine/isoleucine biosynthesis, pyruvate => valine / 2-oxobutanoate => isoleucine (M00019)
